One subsystem of Gut microbiome atlas model msp_0967, a genome-scale metabolic model of unclassified Sutterella (metagenomic species pangenome msp_0967): 41 reactions.
The model file names no subsystems; reactions are grouped by the subsystem or pathway that their identifiers have in BiGG, VMH, KEGG or MetaCyc, so a group may be only a fragment of its pathway.

1. Acetyl-CoA:carbon-dioxide ligase (ADP-forming), EC 6.4.1.2
   ATP + Acetyl-CoA + H2CO3 <=> ADP + Phosphate + H+ + Malonyl-CoA  (cytosol)

2. malonyl-ACP:[acyl-carrier-protein] transferase, EC 2.3.1.0, 2.3.1.39, 2.3.1.85, 2.3.1.86
   Malonyl-CoA + ACP <=> CoA + Malonyl-acyl-carrierprotein-  (cytosol)

3. Octanoyl-[acyl-carrier protein]:malonyl-[acyl-carrier-protein], EC 2.3.1.41, 2.3.1.85, 2.3.1.86, 2.3.1.179, 2.3.1.180
   H+ + Octanoyl-ACP + Malonyl-acyl-carrierprotein- => CO2 + 3-oxodecanoyl-acp + ACP  (cytosol)

4. (3R)-3-Hydroxydecanoyl-[acyl-carrier-protein]:NADP+ oxidoreductase, EC 1.1.1.100, 2.3.1.85, 2.3.1.86
   NADPH + H+ + 3-oxodecanoyl-acp => NADP + (R)-3-Hydroxydecanoyl-[acyl-carrier protein]  (cytosol)

5. (3R)-3-Hydroxybutanoyl-[acyl-carrier-protein] hydro-lyase, EC 2.3.1.85, 2.3.1.86, 4.2.1.58, 4.2.1.60, 4.2.1.61
   (R)-3-Hydroxydecanoyl-[acyl-carrier protein] <=> H2O + (2E)-Decenoyl-[acp]  (cytosol)

6. Decanoyl-[acyl-carrier protein]:malonyl-CoA, EC 1.3.1.9, 2.3.1.86
   NADH + H+ + (2E)-Decenoyl-[acp] => NAD + Decanoyl-ACP  (cytosol)

7. Decanoyl-[acyl-carrier protein]:malonyl-[acyl-carrier-protein], EC 2.3.1.41, 2.3.1.85, 2.3.1.86, 2.3.1.179, 2.3.1.180
   H+ + Decanoyl-ACP + Malonyl-acyl-carrierprotein- => CO2 + 3-oxododecanoyl-acp + ACP  (cytosol)

8. (3R)-3-Hydroxydodecanoyl-[acyl-carrier-protein]:NADP+ oxidoreductase, EC 1.1.1.100, 2.3.1.85, 2.3.1.86
   NADPH + H+ + 3-oxododecanoyl-acp => NADP + D-3-Hydroxydodecanoyl-[acp]  (cytosol)

9. (3R)-3-Hydroxybutanoyl-[acyl-carrier-protein] hydro-lyase, EC 2.3.1.85, 2.3.1.86, 4.2.1.58, 4.2.1.60, 4.2.1.61
   D-3-Hydroxydodecanoyl-[acp] <=> H2O + (2E)-Dodecenoyl-[acp]  (cytosol)

10. Dodecanoyl-[acyl-carrier protein]:malonyl-CoA, EC 1.3.1.9, 2.3.1.86
   NADH + H+ + (2E)-Dodecenoyl-[acp] => NAD + Dodecanoyl-ACP  (cytosol)

11. dodecanoyl-[acyl-carrier-protein]:malonyl-[acyl-carrier-protein], EC 2.3.1.41, 2.3.1.85, 2.3.1.86, 2.3.1.179, 2.3.1.180
   H+ + Dodecanoyl-ACP + Malonyl-acyl-carrierprotein- => CO2 + 3-oxotetradecanoyl-acp + ACP  (cytosol)

12. (3R)-3-Hydroxytetradecanoyl-[acyl-carrier-protein]:NADP+, EC 1.1.1.100, 2.3.1.85, 2.3.1.86
   NADPH + H+ + 3-oxotetradecanoyl-acp => NADP + HMA  (cytosol)

13. (3R)-3-Hydroxypalmitoyl-[acyl-carrier-protein] hydro-lyase, EC 2.3.1.85, 2.3.1.86, 4.2.1.61
   HMA <=> H2O + (2E)-Tetradecenoyl-[acp]  (cytosol)

14. Tetradecanoyl-[acyl-carrier protein]:malonyl-CoA, EC 1.3.1.9, 2.3.1.86
   NADH + H+ + (2E)-Tetradecenoyl-[acp] => NAD + Myristoyl-ACP  (cytosol)

15. Tetradecanoyl-[acyl-carrier protein]:malonyl-[acyl-carrier-protein], EC 2.3.1.41, 2.3.1.85, 2.3.1.86, 2.3.1.179, 2.3.1.180
   H+ + Myristoyl-ACP + Malonyl-acyl-carrierprotein- => CO2 + 3-oxohexadecanoyl-acp + ACP  (cytosol)

16. (3R)-3-Hydroxypalmitoyl-[acyl-carrier-protein]:NADP+ oxidoreductase, EC 1.1.1.100, 2.3.1.85, 2.3.1.86
   NADPH + H+ + 3-oxohexadecanoyl-acp => NADP + R-3-hydroxypalmitoyl-acyl-carrierprotein-  (cytosol)

17. (3R)-3-Hydroxypalmitoyl-[acyl-carrier-protein] hydro-lyase, EC 2.3.1.85, 2.3.1.86, 4.2.1.61
   R-3-hydroxypalmitoyl-acyl-carrierprotein- <=> H2O + (2E)-Hexadecenoyl-[acp]  (cytosol)

18. Hexadecanoyl-[acyl-carrier protein]:malonyl-CoA, EC 1.3.1.9, 2.3.1.86
   NADH + H+ + (2E)-Hexadecenoyl-[acp] => NAD + hexadecanoyl-acp  (cytosol)

19. Hexadecanoyl-[acyl-carrier protein:malonyl-CoA, EC 1.3.1.10, 2.3.1.85
   NADPH + H+ + (2E)-Hexadecenoyl-[acp] => NADP + hexadecanoyl-acp  (cytosol)

20. Tetradecanoyl-[acyl-carrier protein]:malonyl-CoA, EC 1.3.1.10, 2.3.1.85
   NADPH + H+ + (2E)-Tetradecenoyl-[acp] => NADP + Myristoyl-ACP  (cytosol)

21. Dodecanoyl-[acyl-carrier protein]: malonyl-CoA, EC 1.3.1.10, 2.3.1.85
   NADPH + H+ + (2E)-Dodecenoyl-[acp] => NADP + Dodecanoyl-ACP  (cytosol)

22. Decanoyl-[acyl-carrier protein]:malonyl-CoA, EC 1.3.1.10, 2.3.1.85
   NADPH + H+ + (2E)-Decenoyl-[acp] => NADP + Decanoyl-ACP  (cytosol)

23. butyryl-[acyl-carrier protein]:malonyl-[acyl-carrier-protein], EC 2.3.1.41, 2.3.1.85, 2.3.1.86, 2.3.1.179, 2.3.1.180
   H+ + Butyryl-ACP + Malonyl-acyl-carrierprotein- => CO2 + 3-Oxohexanoyl-[acp] + ACP  (cytosol)

24. (3R)-3-Hydroxyhexanoyl-[acyl-carrier-protein]:NADP+ oxidoreductase, EC 1.1.1.100, 2.3.1.85, 2.3.1.86
   NADPH + H+ + 3-Oxohexanoyl-[acp] => NADP + D-3-Hydroxyhexanoyl-[acp]  (cytosol)

25. (3R)-3-Hydroxybutanoyl-[acyl-carrier-protein] hydro-lyase, EC 2.3.1.85, 2.3.1.86, 4.2.1.58
   D-3-Hydroxyhexanoyl-[acp] <=> H2O + (2E)-Hexenoyl-[acp]  (cytosol)

26. Hexanoyl-[acyl-carrier protein]:malonyl-CoA, EC 1.3.1.9, 2.3.1.86
   NADH + H+ + (2E)-Hexenoyl-[acp] => NAD + Hexanoyl-ACP  (cytosol)

27. hexanoyl-[acyl-carrier protein]:malonyl-[acyl-carrier-protein], EC 2.3.1.41, 2.3.1.85, 2.3.1.86, 2.3.1.179, 2.3.1.180
   H+ + Hexanoyl-ACP + Malonyl-acyl-carrierprotein- => CO2 + 3-oxooctanoyl-acp + ACP  (cytosol)

28. (3R)-3-Hydroxyoctanoyl-[acyl-carrier-protein]:NADP+ oxidoreductase, EC 1.1.1.100, 2.3.1.85, 2.3.1.86
   NADPH + H+ + 3-oxooctanoyl-acp => NADP + (R)-3-Hydroxyoctanoyl-[acyl-carrier protein]  (cytosol)

29. (3R)-3-Hydroxybutanoyl-[acyl-carrier-protein] hydro-lyase, EC 2.3.1.85, 2.3.1.86, 4.2.1.58, 4.2.1.59, 4.2.1.61
   (R)-3-Hydroxyoctanoyl-[acyl-carrier protein] <=> H2O + (2E)-Octenoyl-[acp]  (cytosol)

30. Octanoyl-[acyl-carrier protein]:malonyl-CoA, EC 1.3.1.9, 2.3.1.86
   NADH + H+ + (2E)-Octenoyl-[acp] => NAD + Octanoyl-ACP  (cytosol)

31. Octanoyl-[acyl-carrier protein]:malonyl-CoA, EC 1.3.1.10, 2.3.1.85
   NADPH + H+ + (2E)-Octenoyl-[acp] => NADP + Octanoyl-ACP  (cytosol)

32. Hexanoyl-[acyl-carrier protein]:oxoacyl- and enoyl-reducing and, EC 1.3.1.10, 2.3.1.85
   NADPH + H+ + (2E)-Hexenoyl-[acp] => NADP + Hexanoyl-ACP  (cytosol)

33. Acyl-[acyl-carrier-protein]:malonyl-[acyl-carrier-protein], EC 2.3.1.41, 2.3.1.85, 2.3.1.86, 2.3.1.179, 2.3.1.180
   H+ + Malonyl-acyl-carrierprotein- + Acetyl-ACP => CO2 + Acetoacetyl-ACP + ACP  (cytosol)

34. (3R)-3-Hydroxybutanoyl-[acyl-carrier protein]:NADP+ oxidoreductase, EC 1.1.1.100, 2.3.1.85, 2.3.1.86
   NADP + (R)-3-Hydroxybutanoyl-[acyl-carrier protein] <=> NADPH + H+ + Acetoacetyl-ACP  (cytosol)

35. Palmitate:CoA ligase (AMP-forming), EC 6.2.1.3
   ATP + CoA + H+ + Palmitate => PPi + AMP + Palmitoyl-CoA  (cytosol)

36. (3R)-3-Hydroxybutanoyl-[acyl-carrier-protein] hydro-lyase, EC 4.2.1.58
   (R)-3-Hydroxybutanoyl-[acyl-carrier protein] <=> H2O + But-2-enoyl-[acyl-carrier protein]  (cytosol)

37. Butyryl-[acyl-carrier protein]:malonyl-CoA, EC 1.3.1.9, 2.3.1.86
   NADH + H+ + But-2-enoyl-[acyl-carrier protein] => NAD + Butyryl-ACP  (cytosol)

38. Butyryl-[acyl-carrier protein]:malonyl-CoA, EC 1.3.1.10
   NADPH + H+ + But-2-enoyl-[acyl-carrier protein] => NADP + Butyryl-ACP  (cytosol)

39. 3oxoacyl-acp reductase (c18:0), EC 1.1.1.100
   NADPH + H+ + 3-Oxostearoyl-[acp] => NADP + 3-Hydroxystearoyl-[acp]  (cytosol)

40. 3hydroxyacyl-acp dehydratase (c18:0), EC 4.2.1.-
   H2O + (2E)-Octadecenoyl-[acp] => 3-Hydroxystearoyl-[acp]  (cytosol)

41. rxn07579, EC 1.3.1.-
   NADH + H+ + (2E)-Octadecenoyl-[acp] => NAD + Stearoyl-[acyl-carrier protein]  (cytosol)

Subsystem: Fatty acid biosynthesis